# Cell wall organisation > pectin > modification and degradation > pectate lyase

Organism: Salvia bowleyana
Source: MapMan bin assignment (PLAZA 5.0)

Genes assigned to this bin (20):
SalBow3G3628, SalBow1G1150, SalBow1G6700, SalBow1G0763, SalBow2G2225, SalBow1G4621, SalBow8G3998, SalBow2G0457, SalBow1G1060, SalBow1G0598, SalBow6G1350, SalBow2G2238, SalBow1G7799, SalBow5G3408, SalBow4G2593, SalBow6G3739, SalBow7G1962, SalBow3G2152, SalBow8G1455, SalBow7G1424

Identifier: 21.3.5.2
Parent bin: Cell wall organisation > pectin > modification and degradation
